EMBL GEMs Enterococcus columbae DSM 7374 ATCC 51263: Tyrosine, Tryptophan, and Phenylalanine Metabolism
Organism: Enterococcus columbae DSM 7374 ATCC 51263
19 reactions and 20 genes.
The model file names no subsystems; reactions are grouped by the subsystem or pathway that their identifiers have in BiGG, VMH, KEGG or MetaCyc, so a group may be only a fragment of its pathway.

1. 3-deoxy-D-arabino-heptulosonate 7-phosphate synthetase, EC 2.5.1.54
   D-Erythrose 4-phosphate + H2O + Phosphoenolpyruvate => 2-Dehydro-3-deoxy-D-arabino-heptonate 7-phosphate + Phosphate  (cytosol)
   Genes: WP_016182704.1 or WP_016183520.1

2. 3-dehydroquinate synthase, EC 4.2.3.4
   2-Dehydro-3-deoxy-D-arabino-heptonate 7-phosphate => 3-Dehydroquinate + Phosphate  (cytosol)
   Genes: WP_016182703.1

3. 3-dehydroquinate dehydratase, irreversible, EC 4.2.1.10
   3-Dehydroquinate => 3-Dehydroshikimate + H2O  (cytosol)
   Genes: WP_016183174.1

4. Shikimate dehydrogenase, EC 1.1.1.282
   3-Dehydroshikimate + H+ + Nicotinamide adenine dinucleotide phosphate - reduced <=> Nicotinamide adenine dinucleotide phosphate + Shikimate  (cytosol)
   Genes: WP_016182705.1

5. Shikimate kinase, EC 2.7.1.71
   ATP + Shikimate => ADP + H+ + Shikimate 5-phosphate  (cytosol)
   Genes: WP_016182699.1

6. 3-phosphoshikimate 1-carboxyvinyltransferase, EC 2.5.1.19
   Phosphoenolpyruvate + Shikimate 5-phosphate <=> 5-O-(1-Carboxyvinyl)-3-phosphoshikimate + Phosphate  (cytosol)
   Genes: WP_016182700.1

7. Chorismate synthase, EC 4.2.3.5
   5-O-(1-Carboxyvinyl)-3-phosphoshikimate => Chorismate + Phosphate  (cytosol)
   Genes: WP_016182702.1

8. Anthranilate synthase, EC 4.1.3.27
   Chorismate + L-Glutamine => Anthranilate + L-Glutamate + H+ + Pyruvate  (cytosol)
   Genes: WP_016183849.1 or WP_016183850.1 or WP_016183915.1 or (WP_016183849.1 and WP_016183850.1)

9. Anthranilate phosphoribosyltransferase, EC 2.4.2.18
   Anthranilate + 5-Phospho-alpha-D-ribose 1-diphosphate => Diphosphate + N-(5-Phospho-D-ribosyl)anthranilate  (cytosol)
   Genes: WP_016183849.1 or WP_016183850.1 or WP_016183851.1

10. Phosphoribosylanthranilate isomerase (irreversible), EC 5.3.1.24
   N-(5-Phospho-D-ribosyl)anthranilate => 1-(2-Carboxyphenylamino)-1-deoxy-D-ribulose 5-phosphate  (cytosol)
   Genes: WP_016183853.1

11. Indole-3-glycerol-phosphate synthase, EC 4.1.1.48
   1-(2-Carboxyphenylamino)-1-deoxy-D-ribulose 5-phosphate + H+ => C'-(3-Indolyl)-glycerol 3-phosphate + CO2 + H2O  (cytosol)
   Genes: WP_016183852.1

12. Tryptophan synthase (indoleglycerol phosphate), EC 4.2.1.20
   C'-(3-Indolyl)-glycerol 3-phosphate + L-Serine => Glyceraldehyde 3-phosphate + H2O + L-Tryptophan  (cytosol)
   Genes: WP_016183854.1 and WP_016183855.1

13. Tryptophan synthase (indoleglycerol phosphate), EC 4.2.1.20
   C'-(3-Indolyl)-glycerol 3-phosphate => Glyceraldehyde 3-phosphate + Indole  (cytosol)
   Genes: WP_016183855.1

14. Tryptophan synthase (indole), EC 4.2.1.20
   Indole + L-Serine => H2O + L-Tryptophan  (cytosol)
   Genes: WP_016183854.1

15. Phenylalanine transaminase, EC 2.6.1.9
   2-Oxoglutarate + L-Phenylalanine <=> L-Glutamate + Phenylpyruvate  (cytosol)
   Genes: WP_016182398.1 or WP_016184206.1

16. Tyrosine transaminase, EC 2.6.1.1, 2.6.1.5, 2.6.1.57
   2-Oxoglutarate + L-Tyrosine <=> 3-(4-Hydroxyphenyl)pyruvate + L-Glutamate  (cytosol)
   Genes: WP_016182398.1

17. Chorismate mutase, EC 5.4.99.5
   Chorismate => Prephenate  (cytosol)
   Genes: WP_016182704.1

18. Prephenate dehydrogenase, EC 1.3.1.12
   Nicotinamide adenine dinucleotide + Prephenate => 3-(4-Hydroxyphenyl)pyruvate + CO2 + Nicotinamide adenine dinucleotide - reduced  (cytosol)
   Genes: WP_016182701.1

19. Prephenate dehydratase, EC 4.2.1.91
   H+ + Prephenate => CO2 + H2O + Phenylpyruvate  (cytosol)
   Genes: WP_016182698.1

Genes: WP_016183849.1, WP_016183850.1, WP_016183851.1, WP_016183915.1, WP_016182704.1, WP_016182702.1, WP_016183520.1, WP_016182703.1, WP_016183174.1, WP_016183852.1, WP_016182398.1, WP_016184206.1, WP_016182701.1, WP_016182698.1, WP_016183853.1, WP_016182700.1, WP_016182705.1, WP_016182699.1, WP_016183854.1, WP_016183855.1